Propanoate degradation in Arthrobacter livingstonensis

Class: Organic acid metabolism. Proteins placed by automatic annotation (unreviewed entries).

Member: aconitate hydratase (EC 4.2.1.3). Genes: acnA (CVV68_14915, A0A2V5L4M6), acnA (CVV68_09045, A0A2V5L7W3)
  citrate = D-threo-isocitrate [RHEA:10336]
Member: methylisocitrate lyase (EC 4.1.3.30). Genes: prpB (CVV68_11425, A0A2V5L9D7)
  (2S,3R)-3-hydroxybutane-1,2,3-tricarboxylate = pyruvate + succinate [RHEA:16809]
Member: 3-isopropylmalate dehydratase (EC 4.2.1.33). Genes: leuC (CVV68_05730, A0A2V5LB14)
  (2R,3S)-3-isopropylmalate = (2S)-2-isopropylmalate [RHEA:32287]
